Lipoate biosynthesis in Alicyclobacillus acidocaldarius sub acidocaldarius Tc-4-1

Genome GCF_000219875.1 (Bacilli); 3 of 3 orthologous groups present.

- LipA, Lipoate synthase (COG0320; EC 2.8.1.8): TC41_RS07665 (WP_014464451.1, 308 aa)
  [[Fe-S] cluster scaffold protein carrying a second [4Fe-4S](2+) cluster] + N(6)-octanoyl-L-lysyl-[protein] + 2 oxidized [2Fe-2S]-[ferredoxin] + 2 S-adenosyl-L-methionine + 4 H(+) = [[Fe-S] cluster scaffold protein] + N(6)-[(R)-dihydrolipoyl]-L-lysyl-[protein] + 4 Fe(3+) + 2 hydrogen sulfide + 2 5'-deoxyadenosine + 2 L-methionine + 2 reduced [2Fe-2S]-[ferredoxin]
- LipB, Lipoate-protein ligase B (COG0321; EC 2.3.1.181): TC41_RS07660 (WP_041695186.1, 227 aa)
  octanoyl-[ACP] + L-lysyl-[protein] = N(6)-octanoyl-L-lysyl-[protein] + holo-[ACP] + H(+)
- LplA, Lipoate-protein ligase A (COG0095; EC 6.3.1.20): TC41_RS11700 (WP_148260277.1, 259 aa)
  L-lysyl-[lipoyl-carrier protein] + (R)-lipoate + ATP = N(6)-[(R)-lipoyl]-L-lysyl-[lipoyl-carrier protein] + AMP + diphosphate + H(+)
